Pathway: Virion - Lassa virus and SFTS virus - Xenia sp. Carnegie-2017 (soft corals)
KEGG pathway xen03273
Organism: Xenia sp. Carnegie-2017 (soft corals) (Eukaryotes > Animals > other Eumetazoa > Cnidarians)
Derived from the reference map by orthology, which does not show that the pathway is active here.
Only part of this genome's gene assignments is listed here.
Class: Genetic Information Processing > Information processing in viruses

Genes:
  124446940: dystroglycan 1 [K06265]
  124446333: serine-rich adhesin for platelets-like isoform X1 [K06528]
  124448338: myosin-10-like [K10352]
